A KEGG organism pathway
Organism: Enterobacter cancerogenus (Prokaryotes > Bacteria > Enterobacteria > Enterobacter)
Genes are placed on KEGG's reference pathway by orthology. The organism may not use every step.

## Reactions
* L-Arginine <=> D-Arginine (R00567, EC 5.1.1.10). Catalysed by amino-acid racemase: CWI88_04275.
* L-Alanine <=> D-Alanine (R00401, EC 5.1.1.1). Catalysed by alanine racemase: alr (CWI88_01500), alr (CWI88_09440).
* D-Alanine => D-Alanyl-D-alanine. ATP + 2 D-Alanine <=> ADP + Orthophosphate + D-Alanyl-D-alanine (R01150, EC 6.3.2.4). Catalysed by D-alanine-D-alanine ligase: CWI88_17625, ddl (CWI88_18500).
* L-Glutamine <=> D-Glutamine (R00579, EC 5.1.1.10). Catalysed by amino-acid racemase: CWI88_04275.
* D-Glutamine => D-Glutamate. D-Glutamine + H2O <=> D-Glutamate + Ammonia (R01579, EC 3.5.1.2). Catalysed by glutaminase: CWI88_11640.
* D-Glutamate => UDP-N-acetylmuramoyl-L-alanyl-D-glutamate. ATP + UDP-N-acetylmuramoyl-L-alanine + D-Glutamate <=> ADP + Orthophosphate + UDP-N-acetylmuramoyl-L-alanyl-D-glutamate (R02783, EC 6.3.2.9). Catalysed by UDP-N-acetylmuramoylalanine--D-glutamate ligase: CWI88_18520.
* N-Acetyl-D-glutamate <=> N-Acetyl-L-glutamate (R13097, EC 5.1.1.25). Catalysed by L-Ala-D/L-Glu epimerase / N-acetyl-D-glutamate racemase: CWI88_10700.
* L-Glutamate <=> D-Glutamate (R00260, EC 5.1.1.3). Catalysed by glutamate racemase: CWI88_22095.
* L-Serine <=> D-Serine (R00589, EC 5.1.1.10). Catalysed by amino-acid racemase: CWI88_04275.
* D-Serine <=> Pyruvate. D-Serine <=> Pyruvate + Ammonia (R00221, EC 4.3.1.18). Catalysed by D-serine dehydratase: dsdA (CWI88_00090).
* L-Ornithine <=> D-Ornithine (R00672, EC 5.1.1.10). Catalysed by amino-acid racemase: CWI88_04275.
* D-Phenylalanine => Phenylpyruvate. D-Phenylalanine + H2O + Quinone <=> Phenylpyruvate + Ammonia + Hydroquinone (R01374, EC 1.4.5.1). Catalysed by D-amino-acid dehydrogenase: CWI88_09435.
* L-Cysteine <=> D-Cysteine (R00903, EC 5.1.1.10). Catalysed by amino-acid racemase: CWI88_04275.
* D-Cysteine => Pyruvate. D-Cysteine + H2O <=> Hydrogen sulfide + Ammonia + Pyruvate (R01874, EC 4.4.1.15). Catalysed by D-cysteine desulfhydrase: CWI88_08435.
* LL-2,6-Diaminoheptanedioate <=> meso-2,6-Diaminoheptanedioate (R02735, EC 5.1.1.7). Catalysed by diaminopimelate epimerase: CWI88_21860.
* meso-2,6-Diaminoheptanedioate => L-Lysine. meso-2,6-Diaminoheptanedioate <=> L-Lysine + CO2 (R00451, EC 4.1.1.20). Catalysed by diaminopimelate decarboxylase: CWI88_04285.
* L-Lysine <=> D-Lysine (R00460, EC 5.1.1.10). Catalysed by amino-acid racemase: CWI88_04275.

Name of this pathway: D-Amino acid metabolism - Enterobacter cancerogenus
KEGG pathway ecan00470
Class: Metabolism > Metabolism of other amino acids
